O-Antigen nucleotide sugar biosynthesis - Brachyspira pilosicoli WesB
KEGG pathway bpw00541
Organism: Brachyspira pilosicoli WesB (Prokaryotes > Bacteria > Spirochaetota > Brachyspira)
The steps and any description are KEGG's general ones. This genome's genes are matched to them by orthology.
Class: Metabolism > Glycan biosynthesis and metabolism

GDP-D-Rha4N biosynthesis, Fru-6P => GDP-D-Rha4N (module M01006, complete in this genome):
Step 1: D-Fructose 6-phosphate => D-Mannose 6-phosphate. D-Mannose 6-phosphate <=> D-Fructose 6-phosphate (R00772, EC 5.3.1.8). Catalysed by mannose-6-phosphate isomerase: WESB_1794.
Step 2: D-Mannose 6-phosphate <=> D-Mannose 1-phosphate (R01818, EC 5.4.2.8). Catalysed by phosphomannomutase: WESB_1540.
Step 3: D-Mannose 1-phosphate <=> GDP-mannose. GTP + D-Mannose 1-phosphate <=> Diphosphate + GDP-mannose (R00885, EC 2.7.7.13). Catalysed by mannose-1-phosphate guanylyltransferase: WESB_0545.
Step 4: GDP-mannose => GDP-4-dehydro-6-deoxy-D-mannose. GDP-mannose <=> GDP-4-dehydro-6-deoxy-D-mannose + H2O (R00888, EC 4.2.1.47). Catalysed by GDPmannose 4,6-dehydratase: gmd (WESB_0369).
Step 5: GDP-4-dehydro-6-deoxy-D-mannose => GDP-4-amino-4,6-dideoxy-alpha-D-mannose. GDP-4-amino-4,6-dideoxy-alpha-D-mannose + 2-Oxoglutarate <=> GDP-4-dehydro-6-deoxy-D-mannose + L-Glutamate (R10460, EC 2.6.1.102). Catalysed by perosamine synthetase: WESB_0845.

CDP-Abe biosynthesis, Glc-1P => CDP-Abe (module M01030, partly present):
Step 1: D-Glucose 1-phosphate <=> CDP-glucose. CTP + D-Glucose 1-phosphate <=> Diphosphate + CDP-glucose (R00956, EC 2.7.7.33). Catalysed by glucose-1-phosphate cytidylyltransferase: rfbF (WESB_0127).
Step 2: CDP-glucose => CDP-4-dehydro-6-deoxy-D-glucose. CDP-glucose <=> CDP-4-dehydro-6-deoxy-D-glucose + H2O (R02426, EC 4.2.1.45). Catalysed by CDP-glucose 4,6-dehydratase: WESB_0128.
Step 3: CDP-4-dehydro-6-deoxy-D-glucose => CDP-4-dehydro-3,6-dideoxy-D-glucose. CDP-4-dehydro-3,6-dideoxy-D-glucose + NAD+ + H2O <=> CDP-4-dehydro-6-deoxy-D-glucose + NADH + H+ (R03391, EC 1.17.1.1). Catalysed by CDP-4-dehydro-6-deoxyglucose reductase, E1: WESB_0129. Alternatively: CDP-4-dehydro-3,6-dideoxy-D-glucose + NADP+ + H2O <=> CDP-4-dehydro-6-deoxy-D-glucose + NADPH + H+ (R03392, EC 1.17.1.1). Catalysed by CDP-4-dehydro-6-deoxyglucose reductase, E1: WESB_0129.
Step 4: CDP-4-dehydro-3,6-dideoxy-D-glucose => CDP-abequose. Reaction R08711. No gene is listed for this step.

dTDP-6-deoxy-L-Tal biosynthesis, Glc-1P => dTDP-6-deoxy-L-Tal (module M01022, partly present):
Step 1: D-Glucose 1-phosphate => dTDP-glucose. dTTP + D-Glucose 1-phosphate <=> Diphosphate + dTDP-glucose (R02328, EC 2.7.7.24). Catalysed by glucose-1-phosphate thymidylyltransferase: WESB_0523.
Step 2: dTDP-glucose => dTDP-4-oxo-6-deoxy-D-glucose. Reaction R06513. No gene is listed for this step.
Step 3: dTDP-4-oxo-6-deoxy-D-glucose <=> dTDP-4-dehydro-beta-L-rhamnose (R06514, EC 5.1.3.13). Catalysed by dTDP-4-dehydrorhamnose 3,5-epimerase: rfbC (WESB_0130), rfbC1 (WESB_0131).
Step 4: dTDP-4-dehydro-beta-L-rhamnose => dTDP-6-deoxy-beta-L-talose. Reaction R10190 or R02776. No gene is listed for this step.

Further reactions:
- UDP-glucose => UDP-glucuronate. UDP-glucose + H2O + 2 NAD+ <=> UDP-glucuronate + 2 NADH + 2 H+ (R00286, EC 1.1.1.22). Catalysed by UDPglucose 6-dehydrogenase: ugd (WESB_1551).
- UDP-2-acetamido-2-deoxy-alpha-D-ribo-hex-3-uluronate => UDP-2-acetamido-3-amino-2,3-dideoxy-alpha-D-glucuronate. UDP-2-acetamido-2-deoxy-alpha-D-ribo-hex-3-uluronate + L-Glutamate <=> UDP-2-acetamido-3-amino-2,3-dideoxy-alpha-D-glucuronate + 2-Oxoglutarate (R10141, EC 2.6.1.98). Catalysed by UDP-2-acetamido-2-deoxy-ribo-hexuluronate aminotransferase: WESB_0221.
- GDP-4-dehydro-6-deoxy-D-mannose => GDP-L-fucose. GDP-L-fucose + NADP+ <=> GDP-4-dehydro-6-deoxy-D-mannose + NADPH + H+ (R05692, EC 1.1.1.271). Catalysed by GDP-L-fucose synthase: wcaG (WESB_0368).
- N-Acetyl-alpha-D-glucosamine 1-phosphate => UDP-N-acetyl-alpha-D-glucosamine. UTP + N-Acetyl-alpha-D-glucosamine 1-phosphate <=> Diphosphate + UDP-N-acetyl-alpha-D-glucosamine (R00416, EC 2.7.7.23). Catalysed by bifunctional UDP-N-acetylglucosamine pyrophosphorylase / glucosamine-1-phosphate N-acetyltransferase: glmU (WESB_1677).

Other genes on the map:
- WESB_0606: NAD-dependent epimerase/dehydratase [K01784; EC 5.1.3.2]
- galE (WESB_1724): UDP-glucose 4-epimerase [K01784; EC 5.1.3.2]

Modules complete in this genome:
- CMP-KDO biosynthesis, ribulose-5P => CMP-KDO (M00063)
- ADP-LDmanHep biosynthesis, sedoheptulose-7P => ADP-LDmanHep (M00064)
- GDP-L-Fuc biosynthesis, GDP-Man => GDP-L-Fuc (M01016)
- GDP-D-Rha4N biosynthesis, Fru-6P => GDP-D-Rha4N (M01006)
